Glycerophospholipid metabolism in Runella limosa DSM 17973
Subsystem of EMBL GEMs Runella limosa DSM 17973, a genome-scale metabolic model of Runella limosa DSM 17973. It holds 122 reactions and 17 genes.
The model file names no subsystems; reactions are grouped by the subsystem or pathway that their identifiers have in BiGG, VMH, KEGG or MetaCyc, so a group may be only a fragment of its pathway.

1. Acyl-(acyl carrier protein):phosphate acyltransferase (C12:0)
   Dodecanoyl-ACP (n-C12:0ACP) + H+ + Phosphate -> Acyl carrier protein + Dodecanoly-phosphate (n-C12:0)  (cytosol)
   Genes: WP_028525184.1

2. Acyl-phosphate:glycerol-3-phosphate acyltransferase (C12:0)
   Dodecanoly-phosphate (n-C12:0) + Glycerol 3-phosphate -> 1-dodecanoyl-sn-glycerol 3-phosphate + H+ + Phosphate  (cytosol)
   Genes: WP_028524113.1

3. 1-tetradecanoyl-sn-glycerol 3-phosphate O-acyltransferase (n-C12:0), EC 2.3.1.51
   1-dodecanoyl-sn-glycerol 3-phosphate + Dodecanoyl-ACP (n-C12:0ACP) -> Acyl carrier protein + 1,2-didodecanoyl-sn-glycerol 3-phosphate  (cytosol)
   Genes: WP_028524359.1 or WP_028525762.1

4. CDP-diacylglycerol synthetase (n-C12:0), EC 2.7.7.41
   CTP + H+ + 1,2-didodecanoyl-sn-glycerol 3-phosphate -> CDP-1,2-didodecanoylglycerol + Diphosphate  (cytosol)
   Genes: WP_028524210.1 or WP_037301228.1

5. Phosphatidylglycerol synthase (n-C12:0), EC 2.7.8.5
   CDP-1,2-didodecanoylglycerol + Glycerol 3-phosphate -> CMP + H+ + Phosphatidylglycerophosphate (didodecanoyl, n-C12:0)  (cytosol)

6. Phosphatidylglycerol phosphate phosphatase (n-C14:0), EC 3.1.3.27
   H2O + Phosphatidylglycerophosphate (didodecanoyl, n-C12:0) -> Phosphatidylglycerol (didodecanoyl, n-C12:0) + Phosphate  (cytosol)

7. Phosphatidylserine syntase (n-C12:0), EC 2.7.8.8
   CDP-1,2-didodecanoylglycerol + L-Serine -> CMP + H+ + Phosphatidylserine (didodecanoyl, n-C12:0)  (cytosol)
   Genes: WP_028521799.1

8. Phosphatidylserine decarboxylase (n-C12:0), EC 4.1.1.65
   H+ + Phosphatidylserine (didodecanoyl, n-C12:0) -> CO2 + Phosphatidylethanolamine (didodecanoyl, n-C12:0)  (cytosol)
   Genes: WP_028525475.1

9. Phosphatidate phosphatase (n-C12:0)
   H2O + 1,2-didodecanoyl-sn-glycerol 3-phosphate -> 1,2-Diacyl-sn-glycerol (didodecanoyl, n-C12:0) + Phosphate  (cytosol)

10. Diacylglycerol kinase (n-C12:0)
   1,2-Diacyl-sn-glycerol (didodecanoyl, n-C12:0) + ATP -> ADP + H+ + 1,2-didodecanoyl-sn-glycerol 3-phosphate  (cytosol)
   Genes: WP_037300126.1

11. Acyl-(acyl carrier protein):phosphate acyltransferase (C14:0)
   H+ + Myristoyl-ACP (n-C14:0ACP) + Phosphate -> Acyl carrier protein + Tetradecanoyl-phosphate (n-C14:0)  (cytosol)
   Genes: WP_028525184.1

12. Acyl-phosphate:glycerol-3-phosphate acyltransferase (C14:0)
   Glycerol 3-phosphate + Tetradecanoyl-phosphate (n-C14:0) -> 1-tetradecanoyl-sn-glycerol 3-phosphate + H+ + Phosphate  (cytosol)
   Genes: WP_028524113.1

13. 1-tetradecanoyl-sn-glycerol 3-phosphate O-acyltransferase (n-C14:0), EC 2.3.1.51
   1-tetradecanoyl-sn-glycerol 3-phosphate + Myristoyl-ACP (n-C14:0ACP) -> Acyl carrier protein + 1,2-ditetradecanoyl-sn-glycerol 3-phosphate  (cytosol)
   Genes: WP_028524359.1 or WP_028525762.1

14. CDP-diacylglycerol synthetase (n-C14:0), EC 2.7.7.41
   CTP + H+ + 1,2-ditetradecanoyl-sn-glycerol 3-phosphate -> CDP-1,2-ditetradecanoylglycerol + Diphosphate  (cytosol)
   Genes: WP_028524210.1 or WP_037301228.1

15. Phosphatidylglycerol synthase (n-C14:0)
   CDP-1,2-ditetradecanoylglycerol + Glycerol 3-phosphate -> CMP + H+ + Phosphatidylglycerophosphate (ditetradecanoyl, n-C14:0)  (cytosol)

16. Phosphatidylglycerol phosphate phosphatase (n-C14:0)
   H2O + Phosphatidylglycerophosphate (ditetradecanoyl, n-C14:0) -> Phosphatidylglycerol (ditetradecanoyl, n-C14:0) + Phosphate  (cytosol)

17. Phosphatidylserine syntase (n-C14:0)
   CDP-1,2-ditetradecanoylglycerol + L-Serine -> CMP + H+ + Phosphatidylserine (ditetradecanoyl, n-C14:0)  (cytosol)
   Genes: WP_028521799.1

18. Phosphatidylserine decarboxylase (n-C14:0)
   H+ + Phosphatidylserine (ditetradecanoyl, n-C14:0) -> CO2 + Phosphatidylethanolamine (ditetradecanoyl, n-C14:0)  (cytosol)
   Genes: WP_028525475.1

19. Phosphatidate phosphatase (n-C14:0)
   H2O + 1,2-ditetradecanoyl-sn-glycerol 3-phosphate -> 1,2-Diacyl-sn-glycerol (ditetradecanoyl, n-C14:0) + Phosphate  (cytosol)

20. Diacylglycerol kinase (n-C14:0)
   1,2-Diacyl-sn-glycerol (ditetradecanoyl, n-C14:0) + ATP -> ADP + H+ + 1,2-ditetradecanoyl-sn-glycerol 3-phosphate  (cytosol)
   Genes: WP_037300126.1

21. Acyl-(acyl carrier protein):phosphate acyltransferase (C14:1)
   H+ + Phosphate + Cis-tetradec-7-enoyl-[acyl-carrier protein] (n-C14:1) -> Acyl carrier protein + Tetradecanoyl-phosphate (n-C14:1)  (cytosol)
   Genes: WP_028525184.1

22. Acyl-phosphate:glycerol-3-phosphate acyltransferase (C14:1)
   Glycerol 3-phosphate + Tetradecanoyl-phosphate (n-C14:1) -> 1-tetradec-7-enoyl-sn-glycerol 3-phosphate + H+ + Phosphate  (cytosol)
   Genes: WP_028524113.1

23. 1-tetradec-7-enoyl-sn-glycerol 3-phosphate O-acyltransferase (n-C14:1), EC 2.3.1.51
   1-tetradec-7-enoyl-sn-glycerol 3-phosphate + Cis-tetradec-7-enoyl-[acyl-carrier protein] (n-C14:1) -> Acyl carrier protein + 1,2-ditetradec-7-enoyl-sn-glycerol 3-phosphate  (cytosol)
   Genes: WP_028524359.1

24. CDP-diacylglycerol synthetase (n-C14:1), EC 2.7.7.41
   CTP + H+ + 1,2-ditetradec-7-enoyl-sn-glycerol 3-phosphate -> CDP-1,2-ditetradec-7-enoylglycerol + Diphosphate  (cytosol)
   Genes: WP_028524210.1

25. Phosphatidylglycerol synthase (n-C14:1)
   CDP-1,2-ditetradec-7-enoylglycerol + Glycerol 3-phosphate -> CMP + H+ + Phosphatidylglycerophosphate (ditetradec-7-enoyl, n-C14:1)  (cytosol)

26. Phosphatidylglycerol phosphate phosphatase (n-C14:1)
   H2O + Phosphatidylglycerophosphate (ditetradec-7-enoyl, n-C14:1) -> Phosphatidylglycerol (ditetradec-7-enoyl, n-C14:1) + Phosphate  (cytosol)

27. Phosphatidylserine syntase (n-C14:1)
   CDP-1,2-ditetradec-7-enoylglycerol + L-Serine -> CMP + H+ + Phosphatidylserine (ditetradec-7-enoyl, n-C14:1)  (cytosol)
   Genes: WP_028521799.1

28. Phosphatidylserine decarboxylase (n-C14:1)
   H+ + Phosphatidylserine (ditetradec-7-enoyl, n-C14:1) -> CO2 + Phosphatidylethanolamine (ditetradec-7-enoyl, n-C14:1)  (cytosol)
   Genes: WP_028525475.1

29. Acyl-(acyl carrier protein):phosphate acyltransferase (C16:0)
   H+ + Palmitoyl-ACP (n-C16:0ACP) + Phosphate -> Acyl carrier protein + Hexadecanoyl-phosphate (n-C16:0)  (cytosol)
   Genes: WP_028525184.1

30. Acyl-phosphate:glycerol-3-phosphate acyltransferase (C16:0)
   Glycerol 3-phosphate + Hexadecanoyl-phosphate (n-C16:0) -> 1-hexadecanoyl-sn-glycerol 3-phosphate + H+ + Phosphate  (cytosol)
   Genes: WP_028524113.1

31. 1-hexadecanoyl-sn-glycerol 3-phosphate O-acyltransferase (n-C16:0), EC 2.3.1.51
   1-hexadecanoyl-sn-glycerol 3-phosphate + Palmitoyl-ACP (n-C16:0ACP) -> Acyl carrier protein + 1,2-dihexadecanoyl-sn-glycerol 3-phosphate  (cytosol)
   Genes: WP_028524359.1 or WP_028525762.1

32. CDP-diacylglycerol synthetase (n-C16:0), EC 2.7.7.41
   CTP + H+ + 1,2-dihexadecanoyl-sn-glycerol 3-phosphate -> CDP-1,2-dihexadecanoylglycerol + Diphosphate  (cytosol)
   Genes: WP_028524210.1 or WP_037301228.1

33. CDPPT160
   CDP-1,2-dihexadecanoylglycerol + Myo-Inositol -> CMP + H+ + Phosphatidyl 1D myo inositol  (cytosol)

34. Phosphatidylglycerol synthase (n-C16:0), EC 2.7.8.5
   CDP-1,2-dihexadecanoylglycerol + Glycerol 3-phosphate -> CMP + H+ + Phosphatidylglycerophosphate (dihexadecanoyl, n-C16:0)  (cytosol)

35. Phosphatidylglycerol phosphate phosphatase (n-C16:0), EC 3.1.3.27
   H2O + Phosphatidylglycerophosphate (dihexadecanoyl, n-C16:0) -> Phosphatidylglycerol (dihexadecanoyl, n-C16:0) + Phosphate  (cytosol)

36. Phosphatidylserine syntase (n-C16:0), EC 2.7.8.8
   CDP-1,2-dihexadecanoylglycerol + L-Serine -> CMP + H+ + Phosphatidylserine (dihexadecanoyl, n-C16:0)  (cytosol)
   Genes: WP_028521799.1

37. Phosphatidylserine decarboxylase (n-C16:0), EC 4.1.1.65
   H+ + Phosphatidylserine (dihexadecanoyl, n-C16:0) -> CO2 + Phosphatidylethanolamine (dihexadecanoyl, n-C16:0)  (cytosol)
   Genes: WP_028525475.1

38. Phosphatidate phosphatase (n-C16:0), EC 3.1.3.4
   H2O + 1,2-dihexadecanoyl-sn-glycerol 3-phosphate -> 1,2-Diacyl-sn-glycerol (dihexadecanoyl, n-C16:0) + Phosphate  (cytosol)
   Genes: WP_028526527.1

39. Diacylglycerol kinase (n-C16:0), EC 2.7.1.107
   1,2-Diacyl-sn-glycerol (dihexadecanoyl, n-C16:0) + ATP -> ADP + H+ + 1,2-dihexadecanoyl-sn-glycerol 3-phosphate  (cytosol)
   Genes: WP_037300126.1

40. Acyl-(acyl carrier protein):phosphate acyltransferase (C16:1)
   H+ + Cis-hexadec-9-enoyl-[acyl-carrier protein] (n-C16:1) + Phosphate -> Acyl carrier protein + Hexadecanoyl-phosphate (n-C16:1)  (cytosol)
   Genes: WP_028525184.1

41. Acyl-phosphate:glycerol-3-phosphate acyltransferase (C16:1)
   Glycerol 3-phosphate + Hexadecanoyl-phosphate (n-C16:1) -> 1-hexadec-9-enoyl-sn-glycerol 3-phosphate + H+ + Phosphate  (cytosol)
   Genes: WP_028524113.1

42. 1-hexadec-7-enoyl-sn-glycerol 3-phosphate O-acyltransferase (n-C16:1), EC 2.3.1.51
   1-hexadec-9-enoyl-sn-glycerol 3-phosphate + Cis-hexadec-9-enoyl-[acyl-carrier protein] (n-C16:1) -> Acyl carrier protein + 1,2-dihexadec-9-enoyl-sn-glycerol 3-phosphate  (cytosol)
   Genes: WP_028524359.1 or WP_028525762.1

43. CDP-diacylglycerol synthetase (n-C16:1), EC 2.7.7.41
   CTP + H+ + 1,2-dihexadec-9-enoyl-sn-glycerol 3-phosphate -> CDP-1,2-dihexadec-9-enoylglycerol + Diphosphate  (cytosol)
   Genes: WP_028524210.1 or WP_037301228.1

44. Phosphatidylglycerol synthase (n-C16:1), EC 2.7.8.5
   CDP-1,2-dihexadec-9-enoylglycerol + Glycerol 3-phosphate -> CMP + H+ + Phosphatidylglycerophosphate (dihexadec-9-enoyl, n-C16:1)  (cytosol)

45. Phosphatidylglycerol phosphate phosphatase (n-C16:1), EC 3.1.3.27
   H2O + Phosphatidylglycerophosphate (dihexadec-9-enoyl, n-C16:1) -> Phosphatidylglycerol (dihexadec-9-enoyl, n-C16:1) + Phosphate  (cytosol)

46. Phosphatidylserine syntase (n-C16:1), EC 2.7.8.8
   CDP-1,2-dihexadec-9-enoylglycerol + L-Serine -> CMP + H+ + Phosphatidylserine (dihexadec-9-enoyl, n-C16:1)  (cytosol)
   Genes: WP_028521799.1

47. Phosphatidylserine decarboxylase (n-C16:1), EC 4.1.1.65
   H+ + Phosphatidylserine (dihexadec-9-enoyl, n-C16:1) -> CO2 + Phosphatidylethanolamine (dihexadec-9enoyl, n-C16:1)  (cytosol)
   Genes: WP_028525475.1

48. Phosphatidate phosphatase (n-C16:1)
   H2O + 1,2-dihexadec-9-enoyl-sn-glycerol 3-phosphate -> 1,2-Diacyl-sn-glycerol (dihexadec-9-enoyl, n-C16:1) + Phosphate  (cytosol)

49. Diacylglycerol kinase (n-C16:1)
   1,2-Diacyl-sn-glycerol (dihexadec-9-enoyl, n-C16:1) + ATP -> ADP + H+ + 1,2-dihexadec-9-enoyl-sn-glycerol 3-phosphate  (cytosol)
   Genes: WP_037300126.1

50. Acyl-(acyl carrier protein):phosphate acyltransferase (C18:0)
   H+ + Octadecanoyl-ACP (n-C18:0ACP) + Phosphate -> Acyl carrier protein + Octadecanoyl-phosphate (n-C18:0)  (cytosol)
   Genes: WP_028525184.1

51. Acyl-phosphate:glycerol-3-phosphate acyltransferase (C18:0)
   Glycerol 3-phosphate + Octadecanoyl-phosphate (n-C18:0) -> 1-octadecanoyl-sn-glycerol 3-phosphate + H+ + Phosphate  (cytosol)
   Genes: WP_028524113.1

52. 1-octadecanoyl-sn-glycerol 3-phosphate O-acyltransferase (n-C18:0), EC 2.3.1.51
   1-octadecanoyl-sn-glycerol 3-phosphate + Octadecanoyl-ACP (n-C18:0ACP) -> Acyl carrier protein + 1,2-dioctadecanoyl-sn-glycerol 3-phosphate  (cytosol)
   Genes: WP_028524359.1 or WP_028525762.1

53. CDP-diacylglycerol synthetase (n-C18:0), EC 2.7.7.41
   CTP + H+ + 1,2-dioctadecanoyl-sn-glycerol 3-phosphate -> CDP-1,2-dioctadecanoylglycerol + Diphosphate  (cytosol)
   Genes: WP_028524210.1 or WP_037301228.1

54. Phosphatidylglycerol synthase (n-C18:0), EC 2.7.8.5
   CDP-1,2-dioctadecanoylglycerol + Glycerol 3-phosphate -> CMP + H+ + Phosphatidylglycerophosphate (dioctadecanoyl, n-C18:0)  (cytosol)

55. Phosphatidylglycerol phosphate phosphatase (n-C18:0), EC 3.1.3.27
   H2O + Phosphatidylglycerophosphate (dioctadecanoyl, n-C18:0) -> Phosphatidylglycerol (dioctadecanoyl, n-C18:0) + Phosphate  (cytosol)

56. Phosphatidylserine syntase (n-C18:0), EC 2.7.8.8
   CDP-1,2-dioctadecanoylglycerol + L-Serine -> CMP + H+ + Phosphatidylserine (dioctadecanoyl, n-C18:0)  (cytosol)
   Genes: WP_028521799.1

57. Phosphatidylserine decarboxylase (n-C18:0), EC 4.1.1.65
   H+ + Phosphatidylserine (dioctadecanoyl, n-C18:0) -> CO2 + Phosphatidylethanolamine (dioctadecanoyl, n-C18:0)  (cytosol)
   Genes: WP_028525475.1

58. Phosphatidate phosphatase (n-C18:0)
   H2O + 1,2-dioctadecanoyl-sn-glycerol 3-phosphate -> 1,2-Diacyl-sn-glycerol (dioctadecanoyl, n-C18:0) + Phosphate  (cytosol)

59. Diacylglycerol kinase (n-C18:0)
   1,2-Diacyl-sn-glycerol (dioctadecanoyl, n-C18:0) + ATP -> ADP + H+ + 1,2-dioctadecanoyl-sn-glycerol 3-phosphate  (cytosol)
   Genes: WP_037300126.1

60. Acyl-(acyl carrier protein):phosphate acyltransferase (C18:1)
   H+ + Cis-octadec-11-enoyl-[acyl-carrier protein] (n-C18:1) + Phosphate -> Acyl carrier protein + Octadecanoyl-phosphate (n-C18:1)  (cytosol)
   Genes: WP_028525184.1

61. Acyl-phosphate:glycerol-3-phosphate acyltransferase (C18:1)
   Glycerol 3-phosphate + Octadecanoyl-phosphate (n-C18:1) -> 1-octadec-11-enoyl-sn-glycerol 3-phosphate + H+ + Phosphate  (cytosol)
   Genes: WP_028524113.1

62. 1-octadec-7-enoyl-sn-glycerol 3-phosphate O-acyltransferase (n-C18:1), EC 2.3.1.51
   1-octadec-11-enoyl-sn-glycerol 3-phosphate + Cis-octadec-11-enoyl-[acyl-carrier protein] (n-C18:1) -> Acyl carrier protein + 1,2-dioctadec-11-enoyl-sn-glycerol 3-phosphate  (cytosol)
   Genes: WP_028524359.1 or WP_028525762.1

63. CDP-diacylglycerol synthetase (n-C18:1), EC 2.7.7.41
   CTP + H+ + 1,2-dioctadec-11-enoyl-sn-glycerol 3-phosphate -> CDP-1,2-dioctadec-11-enoylglycerol + Diphosphate  (cytosol)
   Genes: WP_028524210.1 or WP_037301228.1

64. Phosphatidylglycerol synthase (n-C18:1), EC 2.7.8.5
   CDP-1,2-dioctadec-11-enoylglycerol + Glycerol 3-phosphate -> CMP + H+ + Phosphatidylglycerophosphate (dioctadec-11-enoyl, n-C18:1)  (cytosol)

65. Phosphatidylglycerol phosphate phosphatase (n-C18:1), EC 3.1.3.27
   H2O + Phosphatidylglycerophosphate (dioctadec-11-enoyl, n-C18:1) -> Phosphatidylglycerol (dioctadec-11-enoyl, n-C18:1) + Phosphate  (cytosol)

66. Phosphatidylserine syntase (n-C18:1), EC 2.7.8.8
   CDP-1,2-dioctadec-11-enoylglycerol + L-Serine -> CMP + H+ + Phosphatidylserine (dioctadec-11-enoyl, n-C18:1)  (cytosol)
   Genes: WP_028521799.1

67. Phosphatidylserine decarboxylase (n-C18:1), EC 4.1.1.65
   H+ + Phosphatidylserine (dioctadec-11-enoyl, n-C18:1) -> CO2 + Phosphatidylethanolamine (dioctadec-11-enoyl, n-C18:1)  (cytosol)
   Genes: WP_028525475.1

68. Phosphatidate phosphatase (n-C18:1)
   H2O + 1,2-dioctadec-11-enoyl-sn-glycerol 3-phosphate -> 1,2-Diacyl-sn-glycerol (dioctadec-11-enoyl, n-C18:1) + Phosphate  (cytosol)

69. Diacylglycerol kinase (n-C18:1)
   1,2-Diacyl-sn-glycerol (dioctadec-11-enoyl, n-C18:1) + ATP -> ADP + H+ + 1,2-dioctadec-11-enoyl-sn-glycerol 3-phosphate  (cytosol)
   Genes: WP_037300126.1

70. Glycerophosphodiester phosphodiesterase (Glycerophosphoglycerol), EC 3.1.4.46
   Glycerophosphoglycerol + H2O -> Glycerol + Glycerol 3-phosphate + H+  (cytosol)
   Genes: WP_028522475.1 or WP_028523807.1

71. Glycerol-3-phosphate acyltransferase (C12:0), EC 2.3.1.15
   Dodecanoyl-ACP (n-C12:0ACP) + Glycerol 3-phosphate -> 1-dodecanoyl-sn-glycerol 3-phosphate + Acyl carrier protein  (cytosol)
   Genes: WP_028525184.1

72. Glycerol-3-phosphate acyltransferase (C14:0), EC 2.3.1.15
   Glycerol 3-phosphate + Myristoyl-ACP (n-C14:0ACP) -> 1-tetradecanoyl-sn-glycerol 3-phosphate + Acyl carrier protein  (cytosol)
   Genes: WP_028525184.1

73. Glycerol-3-phosphate acyltransferase (C16:0), EC 2.3.1.15
   Glycerol 3-phosphate + Palmitoyl-ACP (n-C16:0ACP) -> 1-hexadecanoyl-sn-glycerol 3-phosphate + Acyl carrier protein  (cytosol)
   Genes: WP_028525184.1 or WP_028526344.1

74. Glycerol-3-phosphate acyltransferase (C16:1), EC 2.3.1.15
   Glycerol 3-phosphate + Cis-hexadec-9-enoyl-[acyl-carrier protein] (n-C16:1) -> 1-hexadec-9-enoyl-sn-glycerol 3-phosphate + Acyl carrier protein  (cytosol)
   Genes: WP_028525184.1 or WP_028526344.1

75. Glycerol-3-phosphate acyltransferase (C18:0), EC 2.3.1.15
   Glycerol 3-phosphate + Octadecanoyl-ACP (n-C18:0ACP) -> 1-octadecanoyl-sn-glycerol 3-phosphate + Acyl carrier protein  (cytosol)
   Genes: WP_028525184.1 or WP_028526344.1

76. Glycerol-3-phosphate acyltransferase (C18:1), EC 2.3.1.15
   Glycerol 3-phosphate + Cis-octadec-11-enoyl-[acyl-carrier protein] (n-C18:1) -> 1-octadec-11-enoyl-sn-glycerol 3-phosphate + Acyl carrier protein  (cytosol)
   Genes: WP_028525184.1 or WP_028526344.1

77. Glycerol-3-phosphate dehydrogenase (NAD), EC 1.1.1.94
   Glycerol 3-phosphate + NAD+ <-> Dihydroxyacetone phosphate + H+ + NADH  (cytosol)
   Genes: WP_028523972.1 or WP_028526380.1

78. Lysophospholipase L2 (2-acylglycerophosphoethanolamine, n-C16:0), EC 3.1.1.5
   2-Acyl-sn-glycero-3-phosphoethanolamine (n-C16:0) + H2O -> Sn-Glycero-3-phosphoethanolamine + H+ + Hexadecanoate (n-C16:0)  (cytosol)
   Genes: WP_028523893.1

79. Glycerophosphodiester phosphodiesterase (Glycerophosphoethanolamine), EC 3.1.4.46
   Sn-Glycero-3-phosphoethanolamine + H2O -> Ethanolamine + Glycerol 3-phosphate + H+  (cytosol)
   Genes: WP_028522475.1 or WP_028523807.1

80. Phosphatidylglycerol phosphate phosphatase (periplasm, n-C18:0), EC 3.1.3.27
   H2O + Phosphatidylglycerophosphate (dioctadecanoyl, n-C18:0) -> Phosphatidylglycerol (dioctadecanoyl, n-C18:0) + Phosphate  (periplasm)

81. Phospholipase A2 (phosphatidylglycerol, n-C18:0) (periplasm)
   H2O + Phosphatidylglycerol (dioctadecanoyl, n-C18:0) -> 1-Acyl-sn-glycero-3-phosphoglycerol (n-C18:0) + H+ + Octadecanoate (n-C18:0)  (periplasm)

82. Lysophospholipase L1 (2-acylglycerophosphoglycerol, n-C18:0) (periplasm)
   1-Acyl-sn-glycero-3-phosphoglycerol (n-C18:0) + H2O -> Glycerophosphoglycerol + H+ + Octadecanoate (n-C18:0)  (periplasm)
   Genes: WP_037302086.1

83. Phospholipase A2 (phosphatidate, n-C12:0) (periplasm), EC 3.1.1.4
   H2O + 1,2-didodecanoyl-sn-glycerol 3-phosphate -> 1-dodecanoyl-sn-glycerol 3-phosphate + Dodecanoate (n-C12:0) + H+  (periplasm)

84. Lysophospholipase L1 (2-acylglycerophosphotidate, n-C12:0) (periplasm), EC 3.1.1.5
   1-dodecanoyl-sn-glycerol 3-phosphate + H2O -> Dodecanoate (n-C12:0) + Glycerol 3-phosphate + H+  (periplasm)
   Genes: WP_037302086.1

85. Phospholipase A2 (phosphatidate, n-C14:0) (periplasm), EC 3.1.1.4
   H2O + 1,2-ditetradecanoyl-sn-glycerol 3-phosphate -> 1-tetradecanoyl-sn-glycerol 3-phosphate + H+ + Tetradecanoate (n-C14:0)  (periplasm)

86. Lysophospholipase L1 (2-acylglycerophosphotidate, n-C14:0) (periplasm), EC 3.1.1.5
   1-tetradecanoyl-sn-glycerol 3-phosphate + H2O -> Glycerol 3-phosphate + H+ + Tetradecanoate (n-C14:0)  (periplasm)
   Genes: WP_037302086.1

87. Phospholipase A2 (phosphatidate, n-C14:1) (periplasm), EC 3.1.1.4
   H2O + 1,2-ditetradec-7-enoyl-sn-glycerol 3-phosphate -> 1-tetradec-7-enoyl-sn-glycerol 3-phosphate + H+ + Tetradecenoate (n-C14:1)  (periplasm)

88. Lysophospholipase L1 (2-acylglycerophosphotidate, n-C14:1) (periplasm), EC 3.1.1.5
   1-tetradec-7-enoyl-sn-glycerol 3-phosphate + H2O -> Glycerol 3-phosphate + H+ + Tetradecenoate (n-C14:1)  (periplasm)
   Genes: WP_037302086.1

89. Phospholipase A2 (phosphatidate, n-C16:0) (periplasm), EC 3.1.1.4
   H2O + 1,2-dihexadecanoyl-sn-glycerol 3-phosphate -> 1-hexadecanoyl-sn-glycerol 3-phosphate + H+ + Hexadecanoate (n-C16:0)  (periplasm)

90. Lysophospholipase L1 (2-acylglycerophosphotidate, n-C16:0) (periplasm), EC 3.1.1.5
   1-hexadecanoyl-sn-glycerol 3-phosphate + H2O -> Glycerol 3-phosphate + H+ + Hexadecanoate (n-C16:0)  (periplasm)
   Genes: WP_037302086.1

91. Phospholipase A2 (phosphatidate, n-C16:1) (periplasm)
   H2O + 1,2-dihexadec-9-enoyl-sn-glycerol 3-phosphate -> 1-hexadec-9-enoyl-sn-glycerol 3-phosphate + H+ + Hexadecenoate (n-C16:1)  (periplasm)

92. Lysophospholipase L1 (2-acylglycerophosphotidate, n-C16:1) (periplasm)
   1-hexadec-9-enoyl-sn-glycerol 3-phosphate + H2O -> Glycerol 3-phosphate + H+ + Hexadecenoate (n-C16:1)  (periplasm)
   Genes: WP_037302086.1

93. Phospholipase A2 (phosphatidate, n-C18:0) (periplasm), EC 3.1.1.4
   H2O + 1,2-dioctadecanoyl-sn-glycerol 3-phosphate -> 1-octadecanoyl-sn-glycerol 3-phosphate + H+ + Octadecanoate (n-C18:0)  (periplasm)

94. Lysophospholipase L1 (2-acylglycerophosphotidate, n-C18:0) (periplasm), EC 3.1.1.5
   1-octadecanoyl-sn-glycerol 3-phosphate + H2O -> Glycerol 3-phosphate + H+ + Octadecanoate (n-C18:0)  (periplasm)
   Genes: WP_037302086.1

95. Phospholipase A2 (phosphatidate, n-C18:1) (periplasm)
   H2O + 1,2-dioctadec-11-enoyl-sn-glycerol 3-phosphate -> 1-octadec-11-enoyl-sn-glycerol 3-phosphate + H+ + Octadecenoate (n-C18:1)  (periplasm)

96. Lysophospholipase L1 (2-acylglycerophosphotidate, n-C18:1) (periplasm)
   1-octadec-11-enoyl-sn-glycerol 3-phosphate + H2O -> Glycerol 3-phosphate + H+ + Octadecenoate (n-C18:1)  (periplasm)
   Genes: WP_037302086.1

97. Phospholipase A2 (phosphatidylethanolamine, n-C12:0) (periplasm)
   H2O + Phosphatidylethanolamine (didodecanoyl, n-C12:0) -> 1-Acyl-sn-glycero-3-phosphoethanolamine (n-C12:0) + Dodecanoate (n-C12:0) + H+  (periplasm)

98. Lysophospholipase L1 (2-acylglycerophosphoethanolamine, n-C12:0) (periplasm)
   1-Acyl-sn-glycero-3-phosphoethanolamine (n-C12:0) + H2O -> Dodecanoate (n-C12:0) + Sn-Glycero-3-phosphoethanolamine + H+  (periplasm)
   Genes: WP_037302086.1

99. Phospholipase A2 (phosphatidylethanolamine, n-C14:0) (periplasm)
   H2O + Phosphatidylethanolamine (ditetradecanoyl, n-C14:0) -> 1-Acyl-sn-glycero-3-phosphoethanolamine (n-C14:0) + H+ + Tetradecanoate (n-C14:0)  (periplasm)

100. Lysophospholipase L1 (2-acylglycerophosphoethanolamine, n-C14:0) (periplasm)
   1-Acyl-sn-glycero-3-phosphoethanolamine (n-C14:0) + H2O -> Sn-Glycero-3-phosphoethanolamine + H+ + Tetradecanoate (n-C14:0)  (periplasm)
   Genes: WP_037302086.1

101. Phospholipase A2 (phosphatidylethanolamine, n-C14:1) (periplasm)
   H2O + Phosphatidylethanolamine (ditetradec-7-enoyl, n-C14:1) -> 1-Acyl-sn-glycero-3-phosphoethanolamine (n-C14:1) + H+ + Tetradecenoate (n-C14:1)  (periplasm)

102. Lysophospholipase L1 (2-acylglycerophosphoethanolamine, n-C14:1) (periplasm)
   1-Acyl-sn-glycero-3-phosphoethanolamine (n-C14:1) + H2O -> Sn-Glycero-3-phosphoethanolamine + H+ + Tetradecenoate (n-C14:1)  (periplasm)
   Genes: WP_037302086.1

103. Phospholipase A2 (phosphatidylethanolamine, n-C16:0) (periplasm)
   H2O + Phosphatidylethanolamine (dihexadecanoyl, n-C16:0) -> 1-Acyl-sn-glycero-3-phosphoethanolamine (n-C16:0) + H+ + Hexadecanoate (n-C16:0)  (periplasm)

104. Lysophospholipase L1 (2-acylglycerophosphoethanolamine, n-C16:0) (periplasm)
   1-Acyl-sn-glycero-3-phosphoethanolamine (n-C16:0) + H2O -> Sn-Glycero-3-phosphoethanolamine + H+ + Hexadecanoate (n-C16:0)  (periplasm)
   Genes: WP_037302086.1

105. Phospholipase A2 (phosphatidylethanolamine, n-C16:1) (periplasm)
   H2O + Phosphatidylethanolamine (dihexadec-9enoyl, n-C16:1) -> 1-Acyl-sn-glycero-3-phosphoethanolamine (n-C16:1) + H+ + Hexadecenoate (n-C16:1)  (periplasm)

106. Lysophospholipase L1 (2-acylglycerophosphoethanolamine, n-C16:1) (periplasm)
   1-Acyl-sn-glycero-3-phosphoethanolamine (n-C16:1) + H2O -> Sn-Glycero-3-phosphoethanolamine + H+ + Hexadecenoate (n-C16:1)  (periplasm)
   Genes: WP_037302086.1

107. Phospholipase A2 (phosphatidylethanolamine, n-C18:0) (periplasm)
   H2O + Phosphatidylethanolamine (dioctadecanoyl, n-C18:0) -> 1-Acyl-sn-glycero-3-phosphoethanolamine (n-C18:0) + H+ + Octadecanoate (n-C18:0)  (periplasm)

108. Lysophospholipase L1 (2-acylglycerophosphoethanolamine, n-C18:0) (periplasm)
   1-Acyl-sn-glycero-3-phosphoethanolamine (n-C18:0) + H2O -> Sn-Glycero-3-phosphoethanolamine + H+ + Octadecanoate (n-C18:0)  (periplasm)
   Genes: WP_037302086.1

109. Phospholipase A2 (phosphatidylethanolamine, n-C18:1) (periplasm)
   H2O + Phosphatidylethanolamine (dioctadec-11-enoyl, n-C18:1) -> 1-Acyl-sn-glycero-3-phosphoethanolamine (n-C18:1) + H+ + Octadecenoate (n-C18:1)  (periplasm)

110. Lysophospholipase L1 (2-acylglycerophosphoethanolamine, n-C18:1) (periplasm)
   1-Acyl-sn-glycero-3-phosphoethanolamine (n-C18:1) + H2O -> Sn-Glycero-3-phosphoethanolamine + H+ + Octadecenoate (n-C18:1)  (periplasm)
   Genes: WP_037302086.1

111. Phospholipase A2 (phosphatidylglycerol, n-C12:0) (periplasm)
   H2O + Phosphatidylglycerol (didodecanoyl, n-C12:0) -> 1-Acyl-sn-glycero-3-phosphoglycerol (n-C12:0) + Dodecanoate (n-C12:0) + H+  (periplasm)

112. Lysophospholipase L1 (2-acylglycerophosphoglycerol, n-C12:0) (periplasm)
   1-Acyl-sn-glycero-3-phosphoglycerol (n-C12:0) + H2O -> Dodecanoate (n-C12:0) + Glycerophosphoglycerol + H+  (periplasm)
   Genes: WP_037302086.1

113. Phospholipase A2 (phosphatidylglycerol, n-C14:0) (periplasm)
   H2O + Phosphatidylglycerol (ditetradecanoyl, n-C14:0) -> 1-Acyl-sn-glycero-3-phosphoglycerol (n-C14:0) + H+ + Tetradecanoate (n-C14:0)  (periplasm)

114. Lysophospholipase L1 (2-acylglycerophosphoglycerol, n-C14:0) (periplasm)
   1-Acyl-sn-glycero-3-phosphoglycerol (n-C14:0) + H2O -> Glycerophosphoglycerol + H+ + Tetradecanoate (n-C14:0)  (periplasm)
   Genes: WP_037302086.1

115. Phospholipase A2 (phosphatidylglycerol, n-C14:1) (periplasm)
   H2O + Phosphatidylglycerol (ditetradec-7-enoyl, n-C14:1) -> 1-Acyl-sn-glycero-3-phosphoglycerol (n-C14:1) + H+ + Tetradecenoate (n-C14:1)  (periplasm)

116. Lysophospholipase L1 (2-acylglycerophosphoglycerol, n-C14:1) (periplasm)
   1-Acyl-sn-glycero-3-phosphoglycerol (n-C14:1) + H2O -> Glycerophosphoglycerol + H+ + Tetradecenoate (n-C14:1)  (periplasm)
   Genes: WP_037302086.1

117. Phospholipase A2 (phosphatidylglycerol, n-C16:0) (periplasm)
   H2O + Phosphatidylglycerol (dihexadecanoyl, n-C16:0) -> 1-Acyl-sn-glycero-3-phosphoglycerol (n-C16:0) + H+ + Hexadecanoate (n-C16:0)  (periplasm)

118. Lysophospholipase L1 (2-acylglycerophosphoglycerol, n-C16:0) (periplasm)
   1-Acyl-sn-glycero-3-phosphoglycerol (n-C16:0) + H2O -> Glycerophosphoglycerol + H+ + Hexadecanoate (n-C16:0)  (periplasm)
   Genes: WP_037302086.1

119. Phospholipase A2 (phosphatidylglycerol, n-C16:1) (periplasm)
   H2O + Phosphatidylglycerol (dihexadec-9-enoyl, n-C16:1) -> 1-Acyl-sn-glycero-3-phosphoglycerol (n-C16:1) + H+ + Hexadecenoate (n-C16:1)  (periplasm)

120. Lysophospholipase L1 (2-acylglycerophosphoglycerol, n-C16:1) (periplasm)
   1-Acyl-sn-glycero-3-phosphoglycerol (n-C16:1) + H2O -> Glycerophosphoglycerol + H+ + Hexadecenoate (n-C16:1)  (periplasm)
   Genes: WP_037302086.1

121. Phospholipase A2 (phosphatidylglycerol, n-C18:1) (periplasm)
   H2O + Phosphatidylglycerol (dioctadec-11-enoyl, n-C18:1) -> 1-Acyl-sn-glycero-3-phosphoglycerol (n-C18:1) + H+ + Octadecenoate (n-C18:1)  (periplasm)

122. Lysophospholipase L1 (2-acylglycerophosphoglycerol, n-C18:1) (periplasm)
   1-Acyl-sn-glycero-3-phosphoglycerol (n-C18:1) + H2O -> Glycerophosphoglycerol + H+ + Octadecenoate (n-C18:1)  (periplasm)
   Genes: WP_037302086.1